Organism: Anopheles dirus. Proteins placed by automatic annotation (unreviewed entries).

Member: glycogen(starch) synthase (EC 2.4.1.11). Genes: ADIR010279 (A0A182NRI9)
  [(1->4)-alpha-D-glucosyl](n) + UDP-alpha-D-glucose = [(1->4)-alpha-D-glucosyl](n+1) + UDP + H(+) [RHEA:18549]
Member: UTP--glucose-1-phosphate uridylyltransferase (EC 2.7.7.9). Genes: ADIR015964 (A0A1Y9H2U2)
  alpha-D-glucose 1-phosphate + UTP + H(+) = UDP-alpha-D-glucose + diphosphate [RHEA:19889]

Pathway: glycogen biosynthesis (glycan biosynthesis) in Anopheles dirus.
